# Protein translocation > endoplasmic reticulum > co-translational insertion system > accessory component Sec63

Organism: Arabidopsis thaliana
Source: MapMan bin assignment (PLAZA 5.0)

Genes assigned to this bin (2):
- ATERDJ2A (DnaJ / Sec63 Brl domains-containing protein)
- ATERDJ2B (DnaJ / Sec63 Brl domains-containing protein)

Identifier: 23.3.1.5
Parent bin: Protein translocation > endoplasmic reticulum > co-translational insertion system
